MapMan bin: Photosynthesis > photophosphorylation > photosystem II > assembly > HCF244-OHP assembly factor complex
Species: Chara braunii
Database: MapMan bin assignment (PLAZA 5.0)
Identifier: 1.1.1.3.7
Parent bin: Photosynthesis > photophosphorylation > photosystem II > assembly
Child terms with annotated genes: Photosynthesis > photophosphorylation > photosystem II > assembly > HCF244-OHP assembly factor complex > scaffold component HCF244 (1); Photosynthesis > photophosphorylation > photosystem II > assembly > HCF244-OHP assembly factor complex > component OHP1 (1); Photosynthesis > photophosphorylation > photosystem II > assembly > HCF244-OHP assembly factor complex > component OHP2 (1)

Photosynthesis > photophosphorylation > photosystem II > assembly > HCF244-OHP assembly factor complex > scaffold component HCF244 (1):
CBR_g37527

Photosynthesis > photophosphorylation > photosystem II > assembly > HCF244-OHP assembly factor complex > component OHP1 (1):
CBR_g4596

Photosynthesis > photophosphorylation > photosystem II > assembly > HCF244-OHP assembly factor complex > component OHP2 (1):
CBR_g32244
